Organism: Candidatus Nanopelagicus abundans. Proteins placed by automatic annotation (unreviewed entries).

Other members. Genes: B1sIIB91_03425 (A0A249L4V3)

Pathway: methylamine degradation (one-carbon metabolism) in Candidatus Nanopelagicus abundans.
